One subsystem of EMBL GEMs Cryobacterium roopkundense RuG17, a genome-scale metabolic model of Cryobacterium roopkundense RuG17: 5 reactions and 2 genes.
The model file names no subsystems; reactions are grouped by the subsystem or pathway that their identifiers have in BiGG, VMH, KEGG or MetaCyc, so a group may be only a fragment of its pathway.

1. DCPDPS
   Farnesyl diphosphate + 7 Isopentenyl diphosphate -> 7 Diphosphate + (E,E,E,E,E,E,E,Z,Z) Decaprenyl diphosphate  (cytosol)

2. UDPDPS2
   Isopentenyl diphosphate + (E,E,E,E,E,E,E,Z,Z) Decaprenyl diphosphate -> Diphosphate + Undecaprenyl diphosphate  (cytosol)
   Genes: WP_052541810.1

3. Decaprenyl synthase, EC 2.5.1.91
   Farnesyl diphosphate + 7 Isopentenyl diphosphate -> 7 Diphosphate + All trans Decaprenyl diphosphate  (cytosol)

4. Undecaprenyl-diphosphate synthase
   Isopentenyl diphosphate + All trans Decaprenyl diphosphate -> Diphosphate + Undecaprenyl diphosphate  (cytosol)
   Genes: WP_052541810.1

5. 2C-methyl-D-erythritol 2,4 cyclodiphosphate dehydratase
   2-C-methyl-D-erythritol 2,4-cyclodiphosphate + H+ -> 1-hydroxy-2-methyl-2-(E)-butenyl 4-diphosphate + H2O  (cytosol)
   Genes: WP_035836394.1

Genes: WP_035836394.1, WP_052541810.1

Subsystem: Polyprenyl Metabolism